Organism: Candidatus Planktophila vernalis. Proteins placed by automatic annotation (unreviewed entries).

Sub-pathway: UMP from uracil
Step 1 of 1: uracil phosphoribosyltransferase (EC 2.4.2.9). Genes: upp (A7sIIA15_00230, A0A249KRD9)
  UMP + diphosphate = 5-phospho-alpha-D-ribose 1-diphosphate + uracil [RHEA:13017]

Pathway: UMP biosynthesis via salvage pathway (pyrimidine metabolism) in Candidatus Planktophila vernalis.
